# Clade-specific metabolism > Brassicaceae > glucosinolate degradation

Organism: Triticum aestivum
Source: MapMan bin assignment (PLAZA 5.0)

Clade-specific metabolism > Brassicaceae > glucosinolate degradation > nitrilase (8):
LOC100682473, LOC123127803, LOC123127804, LOC123137562, LOC123137563, LOC123137564, LOC123144908, LOC123144909

Identifier: 30.1.2
Parent bin: Clade-specific metabolism > Brassicaceae
Child terms with annotated genes: Clade-specific metabolism > Brassicaceae > glucosinolate degradation > nitrilase (8)
